One subsystem of EMBL GEMs Actinomadura flavalba DSM 45200, a genome-scale metabolic model of Actinomadura flavalba DSM 45200: 51 reactions and 32 genes.
The model file names no subsystems; reactions are grouped by the subsystem or pathway that their identifiers have in BiGG, VMH, KEGG or MetaCyc, so a group may be only a fragment of its pathway.

reaction | equation | compartment | EC | gene rule | PMID
Acyl-CoA dehydrogenase (butanoyl-CoA) | Butanoyl-CoA + FAD <-> Crotonoyl-CoA + FADH2 | cytosol | 1.3.99.3 | WP_018654534.1 or WP_018655433.1 or WP_018655629.1 or WP_018656480.1 or WP_018657055.1 or WP_018657641.1 or WP_026313610.1 | -
3-hydroxyacyl-CoA dehydratase (3-hydroxybutanoyl-CoA) | (S)-3-Hydroxybutanoyl-CoA <-> Crotonoyl-CoA + H2O | cytosol | 4.2.1.55 | WP_018654006.1 or WP_018655382.1 or WP_018655725.1 or WP_018656737.1 or WP_033424831.1 | -
Acyl-CoA dehydrogenase (hexanoyl-CoA) | FAD + Hexanoyl-CoA (n-C6:0CoA) <-> FADH2 + Trans-Hex-2-enoyl-CoA | cytosol | 1.3.99.3 | WP_018654534.1 or WP_018655433.1 or WP_018655629.1 or WP_018656480.1 or WP_018657055.1 or WP_018657641.1 or WP_026313610.1 | -
3-hydroxyacyl-CoA dehydratase (3-hydroxyhexanoyl-CoA) | (S)-3-Hydroxyhexanoyl-CoA <-> H2O + Trans-Hex-2-enoyl-CoA | cytosol | 4.2.1.74 | WP_018654006.1 or WP_018655382.1 or WP_018655725.1 or WP_018656737.1 or WP_026313391.1 or WP_033424831.1 | -
Acyl-CoA dehydrogenase (octanoyl-CoA) | FAD + Octanoyl-CoA (n-C8:0CoA) <-> FADH2 + Trans-Oct-2-enoyl-CoA | cytosol | 1.3.99.3 | WP_018654534.1 or WP_018655433.1 or WP_018655629.1 or WP_018656480.1 or WP_018657641.1 or WP_026313610.1 | -
3-hydroxyacyl-CoA dehydratase (3-hydroxyoctanoyl-CoA) | (S)-3-Hydroxyoctanoyl-CoA <-> H2O + Trans-Oct-2-enoyl-CoA | cytosol | 4.2.1.74 | WP_018654006.1 or WP_018655382.1 or WP_018655725.1 or WP_018656737.1 or WP_026313391.1 or WP_033424831.1 | -
Acyl-CoA dehydrogenase (dodecanoyl-CoA) | Dodecanoyl-CoA (n-C12:0CoA) + FAD -> Trans-Dodec-2-enoyl-CoA + FADH2 | cytosol | 1.3.99.3 | WP_018654534.1 or WP_018655433.1 or WP_018655629.1 or WP_018656480.1 or WP_018657641.1 or WP_026313610.1 | -
3-hydroxyacyl-CoA dehydratase (3-hydroxydodecanoyl-CoA) | (S)-3-Hydroxydodecanoyl-CoA <-> Trans-Dodec-2-enoyl-CoA + H2O | cytosol | 4.2.1.74 | WP_018654006.1 or WP_018655382.1 or WP_018655725.1 or WP_018656737.1 or WP_033424831.1 | -
Acyl-CoA dehydrogenase (tetradecanoyl-CoA) | FAD + Tetradecanoyl-CoA (n-C14:0CoA) <-> FADH2 + Trans-Tetradec-2-enoyl-CoA | cytosol | 1.3.99.3 | WP_018654534.1 or WP_018655433.1 or WP_018655629.1 or WP_018656480.1 or WP_018657641.1 or WP_026313610.1 | -
3-cis-2-trans-enoyl-CoA isomerase | Tetradecenoyl-CoA (n-C14:1CoA) <-> Trans-Tetradec-2-enoyl-CoA | cytosol | 5.3.3.8 | WP_018654006.1 or WP_018655382.1 or WP_018655725.1 or WP_018656737.1 or WP_033424831.1 | -
3-hydroxyacyl-CoA dehydratase (3-hydroxytetradecanoyl-CoA) | (S)-3-Hydroxytetradecanoyl-CoA <-> H2O + Trans-Tetradec-2-enoyl-CoA | cytosol | 4.2.1.74 | WP_018654006.1 or WP_018655382.1 or WP_018655725.1 or WP_018656737.1 or WP_026313391.1 or WP_033424831.1 | -
Acyl-CoA dehydrogenase (octadecanoyl-CoA) | FAD + Stearoyl-CoA (n-C18:0CoA) <-> FADH2 + Trans-Octadec-2-enoyl-CoA | cytosol | - | WP_018654534.1 or WP_018655433.1 or WP_018655629.1 or WP_018656480.1 or WP_018657641.1 or WP_026313610.1 | -
3-cis-2-trans-enoyl-CoA isomerase | Octadecenoyl-CoA (n-C18:1CoA) <-> Trans-Octadec-2-enoyl-CoA | cytosol | 5.3.3.8 | WP_018654006.1 or WP_018655382.1 or WP_018655725.1 or WP_018656737.1 or WP_033424831.1 | -
3-hydroxyacyl-CoA dehydratase (3-hydroxyoctadecanoyl-CoA) | (S)-3-Hydroxyoctadecanoyl-CoA <-> H2O + Trans-Octadec-2-enoyl-CoA | cytosol | 4.2.1.134 | WP_018654006.1 or WP_018655382.1 or WP_018655725.1 or WP_018656737.1 or WP_033424831.1 | -
3-cis-2-trans-enoyl-CoA isomerase | Hexadecenoyl-CoA (n-C16:1CoA) <-> Trans-Hexadec-2-enoyl-CoA | cytosol | 5.3.3.8 | WP_018654006.1 or WP_018655382.1 or WP_018655725.1 or WP_018656737.1 or WP_033424831.1 | -
Acyl-CoA dehydrogenase (hexadecanoyl-CoA) | FAD + Palmitoyl-CoA (n-C16:0CoA) <-> FADH2 + Trans-Hexadec-2-enoyl-CoA | cytosol | 1.3.99.3 | WP_018654534.1 or WP_018655433.1 or WP_018655629.1 or WP_018656480.1 or WP_018657641.1 or WP_026313610.1 | -
3-hydroxyacyl-CoA dehydratase (3-hydroxyhexadecanoyl-CoA) | (S)-3-Hydroxyhexadecanoyl-CoA <-> H2O + Trans-Hexadec-2-enoyl-CoA | cytosol | 4.2.1.74 | WP_018654006.1 or WP_018655382.1 or WP_018655725.1 or WP_018656737.1 or WP_026313391.1 or WP_033424831.1 | -
Acetyl-CoA C-acetyltransferase | 2 Acetyl-CoA <-> Acetoacetyl-CoA + CoA | cytosol | 2.3.1.9 | WP_018654016.1 or WP_018654491.1 or WP_018657810.1 or WP_026313810.1 or WP_033424565.1 | -
3-hydroxyacyl-CoA dehydrogenase (acetoacetyl-CoA) | Acetoacetyl-CoA + H+ + NADH <-> (S)-3-Hydroxybutanoyl-CoA + NAD+ | cytosol | 1.1.1.35 | WP_018655885.1 or WP_018656737.1 | -
3-hydroxyacyl-CoA dehydrogenase (acetoacetyl-CoA) | (S)-3-Hydroxybutanoyl-CoA + NAD+ -> Acetoacetyl-CoA + H+ + NADH | cytosol | 1.1.1.35 | WP_018653745.1 or WP_018656737.1 | -
3-ketoacyl-CoA thiolase | Acetoacetyl-CoA + CoA -> 2 Acetyl-CoA | cytosol | 2.3.1.9 | WP_018653080.1 or WP_018655470.1 or WP_033424565.1 | -
Acetyl-CoA C-acyltransferase (butanoyl-CoA) (r) | Acetyl-CoA + Butanoyl-CoA <-> 3-Oxohexanoyl-CoA + CoA | cytosol | 2.3.1.9 | WP_018653080.1 or WP_018654491.1 or WP_018657810.1 or WP_033424565.1 | -
3-hydroxyacyl-CoA dehydrogenase (3-oxohexanoyl-CoA) | 3-Oxohexanoyl-CoA + H+ + NADH <-> (S)-3-Hydroxyhexanoyl-CoA + NAD+ | cytosol | 1.1.1.35 | WP_018655885.1 or WP_018656737.1 | -
3-hydroxyacyl-CoA dehydrogenase (3-oxohexanoyl-CoA) | (S)-3-Hydroxyhexanoyl-CoA + NAD+ -> 3-Oxohexanoyl-CoA + H+ + NADH | cytosol | 1.1.1.35 | WP_018653745.1 or WP_018656737.1 | -
Acetyl-CoA C-acyltransferase (hexanoyl-CoA) (r) | Acetyl-CoA + Hexanoyl-CoA (n-C6:0CoA) <-> 3-Oxooctanoyl-CoA + CoA | cytosol | 2.3.1.9 | WP_018653080.1 or WP_018654491.1 or WP_018657810.1 or WP_033424565.1 | -
3-hydroxyacyl-CoA dehydrogenase (3-oxooctanoyl-CoA) | 3-Oxooctanoyl-CoA + H+ + NADH <-> (S)-3-Hydroxyoctanoyl-CoA + NAD+ | cytosol | 1.1.1.35 | WP_018655885.1 or WP_018656737.1 | -
3-hydroxyacyl-CoA dehydrogenase (3-oxooctanoyl-CoA) | (S)-3-Hydroxyoctanoyl-CoA + NAD+ -> 3-Oxooctanoyl-CoA + H+ + NADH | cytosol | 1.1.1.35 | WP_018653745.1 or WP_018656737.1 | -
Acetyl-CoA C-acyltransferase (octanoyl-CoA) (r) | Acetyl-CoA + Octanoyl-CoA (n-C8:0CoA) <-> 3-Oxodecanoyl-CoA + CoA | cytosol | 2.3.1.9 | WP_018653080.1 or WP_018654491.1 or WP_018657810.1 or WP_033424565.1 | -
3-hydroxyacyl-CoA dehydrogenase (3-oxodecanoyl-CoA) | 3-Oxodecanoyl-CoA + H+ + NADH <-> (S)-3-Hydroxydecanoyl-CoA + NAD+ | cytosol | 1.1.1.35 | WP_018655885.1 or WP_018656737.1 | -
3-hydroxyacyl-CoA dehydratase (3-hydroxydecanoyl-CoA) | (S)-3-Hydroxydecanoyl-CoA <-> Trans-Dec-2-enoyl-CoA + H2O | cytosol | 4.2.1.74 | WP_018654006.1 or WP_018655382.1 or WP_018655725.1 or WP_018656737.1 or WP_026313391.1 or WP_033424831.1 | -
Acyl-CoA dehydrogenase (decanoyl-CoA) | Decanoyl-CoA (n-C10:0CoA) + FAD <-> Trans-Dec-2-enoyl-CoA + FADH2 | cytosol | 1.3.99.3 | WP_018654534.1 or WP_018655433.1 or WP_018655629.1 or WP_018656480.1 or WP_018657641.1 or WP_026313610.1 | -
3-hydroxyacyl-CoA dehydrogenase (3-oxodecanoyl-CoA) | (S)-3-Hydroxydecanoyl-CoA + NAD+ -> 3-Oxodecanoyl-CoA + H+ + NADH | cytosol | 1.1.1.35 | WP_018653745.1 or WP_018656737.1 | -
Acetyl-CoA C-acyltransferase (dodecanoyl-CoA) (r) | Acetyl-CoA + Dodecanoyl-CoA (n-C12:0CoA) <-> 3-Oxotetradecanoyl-CoA + CoA | cytosol | 2.3.1.9 | WP_018654491.1 or WP_018657810.1 or WP_033424565.1 | -
3-hydroxyacyl-CoA dehydrogenase (3-oxotetradecanoyl-CoA) | 3-Oxotetradecanoyl-CoA + H+ + NADH <-> (S)-3-Hydroxytetradecanoyl-CoA + NAD+ | cytosol | 1.1.1.35 | WP_018655885.1 or WP_018656737.1 | -
3-hydroxyacyl-CoA dehydrogenase (3-oxotetradecanoyl-CoA) | (S)-3-Hydroxytetradecanoyl-CoA + NAD+ -> 3-Oxotetradecanoyl-CoA + H+ + NADH | cytosol | 1.1.1.35 | WP_018653745.1 or WP_018656737.1 | -
Acetyl-CoA C-acyltransferase (tetradecanoyl-CoA) (r) | Acetyl-CoA + Tetradecanoyl-CoA (n-C14:0CoA) <-> 3-Oxohexadecanoyl-CoA + CoA | cytosol | 2.3.1.9 | WP_018653080.1 or WP_018654491.1 or WP_018657810.1 or WP_033424565.1 | -
3-hydroxyacyl-CoA dehydrogenase (3-oxohexadecanoyl-CoA) | 3-Oxohexadecanoyl-CoA + H+ + NADH <-> (S)-3-Hydroxyhexadecanoyl-CoA + NAD+ | cytosol | 1.1.1.35 | WP_018655885.1 or WP_018656737.1 | -
3-hydroxyacyl-CoA dehydrogenase (3-oxohexadecanoyl-CoA) | (S)-3-Hydroxyhexadecanoyl-CoA + NAD+ -> 3-Oxohexadecanoyl-CoA + H+ + NADH | cytosol | 1.1.1.35 | WP_018653745.1 or WP_018656737.1 | -
Acetyl-CoA acyltransferase (hexadecanoyl-CoA), (r) | 3-Oxooctadecanoyl-CoA + CoA <-> Acetyl-CoA + Palmitoyl-CoA (n-C16:0CoA) | cytosol | - | WP_018653080.1 or WP_018654491.1 or WP_018657810.1 or WP_033424565.1 | -
Acetyl-CoA carboxylase | Acetyl-CoA + ATP + Bicarbonate -> ADP + H+ + Malonyl-CoA + Phosphate | cytosol | 6.4.1.2 | WP_018653533.1 and WP_026313736.1 | -
Malonyl-CoA-ACP transacylase | Acyl carrier protein + Malonyl-CoA <-> CoA + Malonyl-[acyl-carrier protein] | cytosol | 2.3.1.86 | WP_018656922.1 or WP_033424572.1 | -
Beta-ketoacyl-ACP synthase | Acetyl-ACP + H+ + Malonyl-[acyl-carrier protein] -> Acyl carrier protein + Acetoacetyl-ACP + CO2 | cytosol | 2.3.1.86 | WP_018656923.1 or WP_018656925.1 or WP_051108856.1 | -
Acetyl-CoA ACP transacylase | Acyl carrier protein + Acetyl-CoA <-> Acetyl-ACP + CoA | cytosol | 2.3.1.86 | WP_018656352.1 or WP_018656923.1 or WP_018656925.1 or WP_051108856.1 or (WP_018656352.1 and WP_018656924.1) | -
Beta-ketoacyl-ACP synthase (2) | Acetyl-CoA + H+ + Malonyl-[acyl-carrier protein] -> Acetoacetyl-ACP + CO2 + CoA | cytosol | 2.3.1.180 | WP_018656352.1 or WP_018656923.1 or WP_018656925.1 or WP_051108856.1 | -
3-hydroxy-myristoyl-ACP synthesis | Dodecanoyl-ACP (n-C12:0ACP) + 2 H+ + Malonyl-[acyl-carrier protein] + NADPH -> (R)-3-Hydroxytetradecanoyl-[acyl-carrier protein] + Acyl carrier protein + CO2 + NADP+ | cytosol | - | WP_018655193.1 and WP_018656925.1 | -
Malonyl-ACP decarboxylase | H+ + Malonyl-[acyl-carrier protein] -> Acetyl-ACP + CO2 | cytosol | 4.1.1.87 | WP_018656923.1 or WP_018656925.1 or WP_051108856.1 | -
Acetyl-CoA C-acyltransferase (decanoyl-CoA) (r) | 3-Oxododecanoyl-CoA + CoA -> Acetyl-CoA + Decanoyl-CoA (n-C10:0CoA) | cytosol | 2.3.1.9 | WP_018654491.1 or WP_018657810.1 or WP_033424565.1 | -
3-hydroxyacyl-CoA dehydrogenase (3-oxododecanoyl-CoA) | 3-Oxododecanoyl-CoA + H+ + NADH <-> (S)-3-Hydroxydodecanoyl-CoA + NAD+ | cytosol | 1.1.1.35 | WP_018655885.1 or WP_018656737.1 | -
3-hydroxyacyl-CoA dehydrogenase (3-oxododecanoyl-CoA) | (S)-3-Hydroxydodecanoyl-CoA + NAD+ -> 3-Oxododecanoyl-CoA + H+ + NADH | cytosol | 1.1.1.35 | WP_018653745.1 or WP_018656737.1 | -
3-hydroxyacyl-CoA dehydrogenase (3-oxooctadecanoyl-CoA), peroxisomal | 3-Oxooctadecanoyl-CoA + H+ + NADH <-> (S)-3-Hydroxyoctadecanoyl-CoA + NAD+ | cytosol | 1.1.1.35 | WP_018655885.1 or WP_018656737.1 | -
3-hydroxyacyl-CoA dehydrogenase (3-oxooctadecanoyl-CoA) | (S)-3-Hydroxyoctadecanoyl-CoA + NAD+ -> 3-Oxooctadecanoyl-CoA + H+ + NADH | cytosol | 1.1.1.35 | WP_018656737.1 | -

Subsystem: Membrane Lipid Metabolism